Pentose phosphate pathway in Sphingomonas carotinifaciens

Class: Carbohydrate degradation. Proteins placed by automatic annotation (unreviewed entries).

Sub-pathway: D-glyceraldehyde 3-phosphate and beta-D-fructose 6-phosphate from D-ribose 5-phosphate and D-xylulose 5-phosphate (non-oxidative stage)
Step 2 of 3: transaldolase (EC 2.2.1.2). Genes: tal (SAMN05216557_101392, A0A1G7FHD3)
  D-sedoheptulose 7-phosphate + D-glyceraldehyde 3-phosphate = D-erythrose 4-phosphate + beta-D-fructose 6-phosphate [RHEA:17053]

Sub-pathway: D-ribulose 5-phosphate from D-glucose 6-phosphate (oxidative stage)
Step 1 of 3: glucose-6-phosphate dehydrogenase (NADP(+)) (EC 1.1.1.49); glucose-6-phosphate dehydrogenase [NAD(P)(+)] (EC 1.1.1.363). Genes: zwf (SAMN05216557_10150, A0A1G7EQ92)
  D-glucose 6-phosphate + NADP(+) = 6-phospho-D-glucono-1,5-lactone + NADPH + H(+) [RHEA:15841]
Step 2 of 3: 6-phosphogluconolactonase (EC 3.1.1.31). Genes: pgl (SAMN05216557_10149, A0A1G7EPB4)
  6-phospho-D-glucono-1,5-lactone + H2O = 6-phospho-D-gluconate + H(+) [RHEA:12556]

Not placed at a step:
Other members. Genes: SAMN05216557_101391 (A0A1G7FG94)
